A KEGG organism pathway
Organism: Nocardia otitidiscaviarum (Prokaryotes > Bacteria > Actinomycetota > Nocardia)
Genes are placed on KEGG's reference pathway by orthology. The organism may not use every step.

## Interactions and regulation (reference wiring, genes placed by orthology)
- Vancomycin is linked to FOH10_18600 [vanSAc] (relation type not given).
- FOH10_18600 [vanSAc] activates FOH10_18605 [vanRAc] by phosphorylation.
- FOH10_18605 [vanRAc] induces expression of FOH10_18610 [vanY]/FOH10_12130 [vanY].

## Genes
- FOH10_18600: HAMP domain-containing histidine kinase [K18351; EC 2.7.13.3]
- FOH10_18605: response regulator transcription factor [K18352]
- FOH10_21695: D-alanine--D-alanine ligase [K01921; EC 6.3.2.4]
- FOH10_26235: alanine racemase [K01775; EC 5.1.1.1]
- FOH10_08420: UDP-N-acetylmuramoyl-tripeptide--D-alanyl-D-alanine ligase [K01929; EC 6.3.2.10]
- FOH10_16710: phospho-N-acetylmuramoyl-pentapeptide-transferase [K01000; EC 2.7.8.13]
- FOH10_08425: phospho-N-acetylmuramoyl-pentapeptide-transferase [K01000; EC 2.7.8.13]
- murG (FOH10_08440): undecaprenyldiphospho-muramoylpentapeptide beta-N-acetylglucosaminyltransferase [K02563; EC 2.4.1.227]
- FOH10_18610: M15 family metallopeptidase [K07260; EC 3.4.17.14]
- FOH10_12130: M15 family metallopeptidase [K07260; EC 3.4.17.14]

The pathway described above: Vancomycin resistance - Nocardia otitidiscaviarum
KEGG pathway nod01502
Class: Human Diseases > Drug resistance: antimicrobial

Vancomycin (VCM) is a glycopeptide antibiotic agent that inhibits the synthesis of peptidolgycan in the production of bacterial cell walls. It is active in most Gram-positive bacteria and acts by binding to the D-Ala-D-Ala C-terminus of pentapeptide, thus blocking the addition of subunits to the peptidoglycan backbone. The resistance to VCM was first described among enterococci in the late 1980s in Europe. Subsequently, vancomycin-resistant enteococci (VRE) have been observed in many countries. The genes encoding resistance are carried on plasmids that can tranfer themselves from cell to cell and on tranponsons that can jump from plamids to the chromosome. Up to now, at least six resistance operon types are characterized, namely VanA, VanB, VanC, VanD, VanE and VanG. The VanA and VanB operons are detected on plasmids or in the chromosome, whereas the rest are found in the chromosome. In addition, Streptomyces, which is non-pathogenic, non-glycopeptide-producing actinomycete, also shows high-level resistance to VCM. In Streptomyces, novel genes (vanK and vanJ) are characterized with no counterparts found in the resistance clusters of pathogenic bacteria. The expression of vancomycin resistance pathway is induced by the VanS-VanR two component system, and D-Ala-D-Lac or D-Ala-D-Ser dipsipeptides are formed in place of D-Ala-D-Ala dipeptide. Thus, VCM cannot bind to pentadepsipeptide[D-Lac] or pentadepsipeptide[D-Ser]. The D-Ala-D-Lac variation shows high levels of resistance to VCM, especially in VanA type, wheras the D-Ala-D-Ser variation shows low levels of resistance. The modified pepidoglycan can interact with cross-linking enzymes (PBPs), thus cell wall is successfully formed.
